# Vesicle trafficking > post-Golgi trafficking > vesicle tethering

Organism: Daucus carota
Source: MapMan bin assignment (PLAZA 5.0)

Vesicle trafficking > post-Golgi trafficking > vesicle tethering > RAB-GTPase activities (44):
DCAR_004033, DCAR_014832, DCAR_028706, DCAR_009777, DCAR_029472, DCAR_014208, DCAR_030840, DCAR_011750, DCAR_026673, DCAR_020855, DCAR_013565, DCAR_013817, DCAR_009763, DCAR_013066, DCAR_019089, DCAR_005280, DCAR_005930, DCAR_010201, DCAR_022122, DCAR_010088, DCAR_020806, DCAR_014400, DCAR_028034, DCAR_025022, DCAR_006660,
DCAR_001377, DCAR_013134, DCAR_014335, DCAR_002240, DCAR_020805, DCAR_004319, DCAR_004600, DCAR_015067, DCAR_019583, DCAR_008337, DCAR_003478, DCAR_021270, DCAR_025064, DCAR_017554, DCAR_015778, DCAR_027818, DCAR_014223, DCAR_006002, DCAR_013281

Vesicle trafficking > post-Golgi trafficking > vesicle tethering > Golgin-mediated tethering (7):
DCAR_014009, DCAR_012046, DCAR_004539, DCAR_008641, DCAR_011583, DCAR_016209, DCAR_004619

Vesicle trafficking > post-Golgi trafficking > vesicle tethering > RAB-GTPase activation (19):
- DCAR_006486
- DCAR_019723
- DCAR_009270
- DCAR_009320
- DCAR_000922
- DCAR_026625
- DCAR_021119
- DCAR_015257
- DCAR_022533
- DCAR_008965
- DCAR_029914
- DCAR_005680
- DCAR_013156
- DCAR_019802
- DCAR_005442
- DCAR_015550
- DCAR_024463
- DCAR_012911
- DCAR_007532

Vesicle trafficking > post-Golgi trafficking > vesicle tethering > RAB-GTPase guanyl-nucleotide exchange (1):
DCAR_011423

Vesicle trafficking > post-Golgi trafficking > vesicle tethering > RAB-GTPase membrane association (22):
DCAR_012132, DCAR_006650, DCAR_019320, DCAR_017614, DCAR_014187, DCAR_012133, DCAR_023465, DCAR_007616, DCAR_012269, DCAR_024222, DCAR_028885, DCAR_021915, DCAR_026891, DCAR_028745, DCAR_011984, DCAR_018668, DCAR_005462, DCAR_011860, DCAR_013119, DCAR_023996, DCAR_006252, DCAR_026380

Vesicle trafficking > post-Golgi trafficking > vesicle tethering > RAB5-RAB7-dependent pathway (13):
DCAR_006212, DCAR_029269, DCAR_019089, DCAR_007040, DCAR_001533, DCAR_004319, DCAR_006064, DCAR_026498, DCAR_023564, DCAR_020428, DCAR_023531, DCAR_021351, DCAR_031168

Vesicle trafficking > post-Golgi trafficking > vesicle tethering > TRAPP-II complex-specific components (6):
DCAR_004087, DCAR_027382, DCAR_030423, DCAR_013079, DCAR_003179, DCAR_021911

Vesicle trafficking > post-Golgi trafficking > vesicle tethering > TRAPP-III-complex-specific components (3):
DCAR_014120, DCAR_020694, DCAR_011503

Vesicle trafficking > post-Golgi trafficking > vesicle tethering > GARP/EARP complexes (9):
DCAR_005759, DCAR_031637, DCAR_031639, DCAR_003077, DCAR_001341, DCAR_012354, DCAR_024855, DCAR_004311, DCAR_005760

Vesicle trafficking > post-Golgi trafficking > vesicle tethering > HOPS/CORVET tethering complexes (14):
DCAR_003768, DCAR_006140, DCAR_006417, DCAR_009724, DCAR_012906, DCAR_013322, DCAR_013954, DCAR_015496, DCAR_017291, DCAR_018754, DCAR_024781, DCAR_025943, DCAR_028089, DCAR_031428

Identifier: 22.3.4
Parent bin: Vesicle trafficking > post-Golgi trafficking
Child terms with annotated genes: Vesicle trafficking > post-Golgi trafficking > vesicle tethering > RAB-GTPase activities (44); Vesicle trafficking > post-Golgi trafficking > vesicle tethering > Golgin-mediated tethering (7); Vesicle trafficking > post-Golgi trafficking > vesicle tethering > RAB-GTPase activation (19); Vesicle trafficking > post-Golgi trafficking > vesicle tethering > RAB-GTPase guanyl-nucleotide exchange (1); Vesicle trafficking > post-Golgi trafficking > vesicle tethering > RAB-GTPase membrane association (22); Vesicle trafficking > post-Golgi trafficking > vesicle tethering > RAB5-RAB7-dependent pathway (13); Vesicle trafficking > post-Golgi trafficking > vesicle tethering > TRAPP-II complex-specific components (6); Vesicle trafficking > post-Golgi trafficking > vesicle tethering > TRAPP-III-complex-specific components (3); Vesicle trafficking > post-Golgi trafficking > vesicle tethering > GARP/EARP complexes (9); Vesicle trafficking > post-Golgi trafficking > vesicle tethering > HOPS/CORVET tethering complexes (14)
